Roseitalea-porphyridii (paromita98/RECONSTRUCTION-OF-GENOME-SCALE-METABOLIC-MODEL): stellatic acid biosynthesis
Organism: Roseitalea porphyridii
3 reactions.

1. Dimethylallyl-diphosphate:isopentenyl-diphosphate (rxn01213_c0), EC 2.5.1.1
   Isopentenyldiphosphate + DMAPP <=> PPi + H+ + Geranyldiphosphate  (cytosol)

2. Geranyl-diphosphate:isopentenyl-diphosphate geranyltrans-transferase (rxn01466_c0), EC 2.5.1.10
   Isopentenyldiphosphate + Geranyldiphosphate => PPi + H+ + Farnesyldiphosphate  (cytosol)

3. trans,trans-Farnesyl-diphosphate:isopentenyl-diphosphate farnesyltranstransferase (rxn01486_c0), EC 2.5.1.29
   Farnesyldiphosphate + Isopentenyldiphosphate => PPi + H+ + Geranylgeranyl diphosphate  (cytosol)